UMP biosynthesis via salvage pathway in Arcanobacterium buesumense

Class: Pyrimidine metabolism. Proteins placed by automatic annotation (unreviewed entries).

Sub-pathway: UMP from uracil
Step 1 of 1: uracil phosphoribosyltransferase (EC 2.4.2.9). Genes: upp (HC352_08600, A0A6H2ENA0)
  UMP + diphosphate = 5-phospho-alpha-D-ribose 1-diphosphate + uracil [RHEA:13017]

Sub-pathway: UMP from uridine
Step 1 of 1: uridine/cytidine kinase (EC 2.7.1.48). Genes: udk (HC352_07220, A0A6H2EMM4)
  cytidine + ATP = CMP + ADP + H(+) [RHEA:24674]
  uridine + ATP = UMP + ADP + H(+) [RHEA:16825]
